Non-phosphorylated Entner-Doudoroff pathway in Campylobacter jejuni sub jejuni NCTC 11168 ATCC 700819

Genome GCF_000009085.1 (Campylobacterota); 1 of 11 orthologous groups present.

- Gld, Glucose 1-dehydrogenase (COG2303; EC 1.1.5.9): Cj0415 (YP_002343852.1, 573 aa)
Not found in this genome: Gdh (COG1063), Gnl (COG3386), GntK (COG3265), GntF (COG1070), Gad (COG4948), CutA (COG1529), CutB (COG1319), CutC (COG2080), GckA (COG2379), GarK (COG1929)
